Guanine degradation in Shinella zoogloeoides

Class: Purine metabolism. Proteins placed by automatic annotation (unreviewed entries).

Sub-pathway: xanthine from guanine
Step 1 of 1: guanine deaminase (EC 3.5.4.3). Genes: guaD (GR156_14050, A0A6N8TDU7)
  guanine + H2O + H(+) = xanthine + NH4(+) [RHEA:14665]
